Organism: Cenchrus purpureus
Source: MapMan bin assignment (PLAZA 5.0)

4-hydroxybenzoate (10):
GWHGAORA058528, GWHGAORA057222, GWHGAORA001993, GWHGAORA015552, GWHGAORA060341, GWHGAORA001987, GWHGAORA012501, GWHGAORA036209, GWHGAORA029247, GWHGAORA029241

Solanesyl diphosphate synthase activities (7):
GWHGAORA004011, GWHGAORA038976, GWHGAORA037479, GWHGAORA036066, GWHGAORA002559, GWHGAORA029107, GWHGAORA012810

Ubiquinone (14):
GWHGAORA011287 GWHGAORA016401 GWHGAORA017317 GWHGAORA018192 GWHGAORA020511 GWHGAORA020540 GWHGAORA025887 GWHGAORA042882 GWHGAORA050097 GWHGAORA050277 GWHGAORA052365 GWHGAORA053572 GWHGAORA053590 GWHGAORA061341

Plastoquinone (7):
GWHGAORA013678, GWHGAORA006499, GWHGAORA065122, GWHGAORA034655, GWHGAORA014610, GWHGAORA034632, GWHGAORA049303

Accessory protein activities (7):
GWHGAORA020938, GWHGAORA027820, GWHGAORA027859, GWHGAORA032818, GWHGAORA042199, GWHGAORA056284, GWHGAORA063592

MapMan bin: Coenzyme metabolism > prenylquinone biosynthesis
Identifier: 7.8
Parent bin: Coenzyme metabolism
Child terms with annotated genes: Coenzyme metabolism > prenylquinone biosynthesis > 4-hydroxybenzoate biosynthesis (10); Coenzyme metabolism > prenylquinone biosynthesis > solanesyl diphosphate synthase activities (7); Coenzyme metabolism > prenylquinone biosynthesis > ubiquinone biosynthesis (14); Coenzyme metabolism > prenylquinone biosynthesis > plastoquinone biosynthesis (7); Coenzyme metabolism > prenylquinone biosynthesis > accessory protein activities (7)
